A KEGG organism pathway
Organism: Eremothecium cymbalariae (Eukaryotes > Fungi > Ascomycetes > Saccharomycetes)
Derived from the reference map by orthology, which does not show that the pathway is active here.
Only part of this genome's gene assignments is listed here.

Interactions and regulation (reference wiring, genes placed by orthology):
- Key: -> activation, -| inhibition, => induced expression, =| repressed expression, --- binding, -+- dissociation, ..> indirect effect, -/- lost interaction, ... state change.
- 3',5'-Cyclic AMP -> Ecym_2203 [PKA]/Ecym_8095 [PKA]
- Ecym_8317 [GNB1] -> Ecym_7212 [RHOA]

Genes:
- Ecym_2203: Hypothetical protein [K04345; EC 2.7.11.11]
- Ecym_8095: Hypothetical protein [K04345; EC 2.7.11.11]
- Ecym_7212: hypothetical protein [K04513]
- Ecym_8317: guanine nucleotide-binding protein G(I)/G(S)/G(T) subunit beta-1 [K04536]
- Ecym_7187: guanine nucleotide-binding protein G(i) subunit alpha [K04630]
- Ecym_3588: Hypothetical protein [K07297]
- Ecym_7109: hypothetical protein [K07297]

The pathway described above: Hormone signaling - Eremothecium cymbalariae
KEGG pathway erc04081
Class: Environmental Information Processing > Signaling molecules and interaction
